Organism: Chenopodium quinoa
Source: MapMan bin assignment (MapMan store resource 546)

Genes assigned to this bin (2):
- aur62001023-ra
- aur62004928-ra

MapMan bin: Amino acid metabolism > glutamate group amino acid biosynthesis > glutamate-derived amino acids > arginine > argininosuccinate lyase
Identifier: 4.1.1.2.4
Parent bin: Amino acid metabolism > glutamate group amino acid biosynthesis > glutamate-derived amino acids > arginine
